Porphyrin and chlorophyll metabolism in unclassified Ruminococcus (metagenomic species pangenome msp_0445)
Subsystem of Gut microbiome atlas model msp_0445, a genome-scale metabolic model of unclassified Ruminococcus (metagenomic species pangenome msp_0445). It holds 16 reactions.
The model file names no subsystems; reactions are grouped by the subsystem or pathway that their identifiers have in BiGG, VMH, KEGG or MetaCyc, so a group may be only a fragment of its pathway.

- 2 5-Aminolevulinate => 2 H2O + H+ + Porphobilinogen in the cytosol. 5-Aminolevulinate hydro-lyase(adding 5-aminolevulinate and (EC 4.2.1.24), no gene assigned.
- H2O + 4 Porphobilinogen => 4 NH3 + Hydroxymethylbilane in the cytosol. Porphobilinogen ammonia-lyase (polymerizing) (EC 2.5.1.61, 4.3.1.8), no gene assigned.
- Hydroxymethylbilane <=> H2O + UroporphyrinogenIII in the cytosol. Hydroxymethylbilane hydro-lyase(cyclizing) (EC 4.2.1.75), no gene assigned.
- Protoporphyrin + Fe2+ => Heme + 2 H+ in the cytosol. Protoporphyrin ferro-lyase (EC 4.99.1.1), no gene assigned.
- 5-Aminolevulinate <=> L-Glutamate1-semialdehyde in the cytosol. (S)-4-Amino-5-oxopentanoate 4,5-aminomutase (EC 5.4.3.8), no gene assigned.
- NADPH + H+ + L-Glutamyl-tRNA-Glu <=> NADP + L-Glutamate1-semialdehyde + tRNA-Glu in the cytosol. L-glutamate-semialdehyde: NADP+ (EC 1.2.1.70), no gene assigned.
- ATP + L-Glutamate + H+ + tRNA-Glu => PPi + AMP + L-Glutamyl-tRNA-Glu in the cytosol. L-Glutamate:tRNA(Glu) ligase (AMP-forming) (EC 6.1.1.17, 6.1.1.24), no gene assigned.
- H2O + alpha-Ribazole 5'-phosphate => Phosphate + H+ + alpha-Ribazole in the cytosol. alpha-ribazole 5-phosphate phosphatase (EC 3.1.3.73), no gene assigned.
- 2 S-Adenosyl-L-methionine + Precorrin 6B <=> CO2 + 2 S-Adenosyl-homocysteine + 2 H+ + Precorrin 8 in the cytosol. S-Adenosyl-L-methionine:1-precorrin-6Y C5,15-methyltransferase (EC 2.1.1.132), no gene assigned.
- H+ + Precorrin 8 <=> Hydrogenobyrinate in the cytosol. Precorrin 8X 11,12-methylmutase (EC 5.4.1.2), no gene assigned.
- ADP + H+ + Adenosyl cobinamide phosphate => ATP + Adenosyl cobinamide in the cytosol. Adenosyl cobinamide kinase (EC 2.7.1.156), no gene assigned.
- GTP + H+ + Adenosyl cobinamide phosphate <=> PPi + Adenosylcobinamide-GDP in the cytosol. Adenosyl cobinamide phosphate guanyltransferase (EC 2.7.7.62), no gene assigned.
- NADP + Chlorophyllide => NADPH + H+ + Divinyl chlorophyllide a in the cytosol. chlorophyllide-a:NADP+ oxidoreductase (EC 1.3.1.75), no gene assigned.
- GDP + H+ + Adenosyl cobinamide phosphate => GTP + Adenosyl cobinamide in the cytosol. rxn04413 (EC 2.7.1.156), no gene assigned.
- 2 S-Adenosyl-L-methionine + CoproporphyrinogenIII <=> 2 CO2 + 2 L-Methionine + ProtoporphyrinogenIX + 2 5'-Deoxyadenosine in the cytosol. coproporphyrinogen-III:S-adenosyl-L-methionine (EC 1.3.99.22), no gene assigned.
- NADP + Protochlorophyllide => NADPH + H+ + Divinylprotochlorophyllide in the cytosol. chlorophyllide-a:NADP+ oxidoreductase (EC 1.3.1.75), no gene assigned.